Dimethylallyl diphosphate biosynthesis in Streptomyces smaragdinus

Class: Isoprenoid biosynthesis. Proteins placed by automatic annotation (unreviewed entries).

Sub-pathway: dimethylallyl diphosphate from (2E)-4-hydroxy-3-methylbutenyl diphosphate
Step 1 of 1: 4-hydroxy-3-methylbut-2-enyl diphosphate reductase (EC 1.17.7.4). Genes: ispH2 (SRB5_36250, A0A7K0CJ26)
  dimethylallyl diphosphate + 2 oxidized [2Fe-2S]-[ferredoxin] + H2O = (2E)-4-hydroxy-3-methylbut-2-enyl diphosphate + 2 reduced [2Fe-2S]-[ferredoxin] + 2 H(+) [RHEA:24825]
  isopentenyl diphosphate + 2 oxidized [2Fe-2S]-[ferredoxin] + H2O = (2E)-4-hydroxy-3-methylbut-2-enyl diphosphate + 2 reduced [2Fe-2S]-[ferredoxin] + 2 H(+) [RHEA:24488]

Sub-pathway: dimethylallyl diphosphate from isopentenyl diphosphate
Step 1 of 1: isopentenyl-diphosphate Delta-isomerase (EC 5.3.3.2). Genes: idi_1 (SRB5_06490, A0A7K0CAR0)
  isopentenyl diphosphate = dimethylallyl diphosphate [RHEA:23284]
